Organism: Brassica oleracea
Source: MapMan bin assignment (PLAZA 5.0)

RAB-GTPase activities (91):
BolC2t10888H, BolC2t10707H, BolC9t59487H, BolC4t25462H, BolC3t15225H, BolC3t15309H, BolC3t13026H, BolC4t22059H, BolC8t52588H, BolC1t05550H, BolC8t50497H, BolC9t58103H, BolC5t31471H, BolC9t60069H, BolC7t46563H, BolC5t29519H, BolC7t42185H, BolC1t02486H, BolC3t12709H, BolC8t50613H, BolC4t26692H, BolC7t44404H, BolC9t53944H, BolC3t19377H, BolC8t47233H,
BolC3t16776H, BolC8t49804H, BolC8t47101H, BolC7t45471H, BolC2t07374H, BolC9t55813H, BolC9t53932H, BolC3t16820H, BolC8t49390H, BolC1t01256H, BolC1t00303H, BolC8t51965H, BolC6t35838H, BolC5t34226H, BolC5t34472H, BolC5t33397H, BolC1t01209H, BolC9t55622H, BolC4t22187H, BolC8t49479H, BolC3t21377H, BolC2t07307H, BolC3t15782H, BolC9t58001H, BolC7t45391H,
BolC7t45370H, BolC5t32373H, BolC3t17273H, BolC5t34471H, BolC6t37346H, BolC7t46694H, BolC5t28858H, BolC3t14592H, BolC3t14470H, BolC7t43659H, BolC2t06102H, BolC1t01332H, BolC2t10965H, BolC5t29317H, BolC1t04498H, BolC6t36555H, BolC7t45502H, BolC3t20387H, BolC8t52653H, BolC4t28615H, BolC3t17010H, BolC1t05259H, BolC9t59479H, BolC1t04903H, BolC3t19000H,
BolC4t25308H, BolC1t01083H, BolC7t43633H, BolC8t48439H, BolC6t35170H, BolC8t51653H, BolC7t40530H, BolC8t52926H, BolC6t39814H, BolC9t55844H, BolC1t05295H, BolC7t43325H, BolC7t43440H, BolC8t51681H, BolC8t48500H, BolC8t52686H

Golgin-mediated (12):
BolC1t04537H, BolC6t38043H, BolC8t49476H, BolC9t54101H, BolC8t51224H, BolC5t33444H, BolC7t44182H, BolC2t11570H, BolC6t37925H, BolC2t11498H, BolC9t54403H, BolC5t30347H

RAB-GTPase activation (33):
BolC3t14099H, BolC8t50633H, BolC2t06729H, BolC9t57232H, BolC8t51058H, BolC5t34600H, BolC2t07951H, BolC5t31904H, BolC4t26519H, BolC2t08086H, BolC7t40503H, BolC1t02257H, BolC2t07775H, BolC9t54437H, BolC4t28215H, BolC4t25798H, BolC5t29080H, BolC7t44862H, BolC3t16270H, BolC9t57755H, BolC7t40717H, BolC4t22083H, BolC3t16587H, BolC4t22664H, BolC8t46957H,
BolC6t37213H, BolC1t03034H, BolC5t33913H, BolC8t48765H, BolC1t00903H, BolC4t27480H, BolC1t05520H, BolC4t28549H

RAB-GTPase guanyl-nucleotide exchange (2):
BolC3t21263H, BolC6t35627H

RAB-GTPase membrane association (43):
BolC3t12596H, BolC4t22323H, BolC8t51916H, BolC2t07916H, BolC8t51088H, BolC8t46898H, BolC8t51097H, BolC9t59894H, BolC1t05034H, BolC1t05036H, BolC1t04893H, BolC5t30310H, BolC1t05035H, BolC4t24848H, BolC1t02323H, BolC4t22131H, BolC5t34079H, BolC3t12890H, BolC2t06354H, BolC5t34340H, BolC3t12639H, BolC9t59300H, BolC1t01908H, BolC5t29443H, BolC6t37502H,
BolC2t06222H, BolC6t36089H, BolC9t57602H, BolC8t50762H, BolC5t34729H, BolC9t59548H, BolC6t36141H, BolC3t14901H, BolC1t00944H, BolC3t12994H, BolC6t37810H, BolC3t12839H, BolC3t16747H, BolC4t28322H, BolC2t07912H, BolC7t45853H, BolC6t36775H, BolC3t21546H

RAB5-RAB7-dependent pathway (16):
BolC3t15507H BolC5t31288H BolC8t52011H BolC5t33226H BolC4t23802H BolC9t55622H BolC7t46358H BolC8t50613H BolC1t00674H BolC7t43325H BolC9t59562H BolC4t25308H BolC1t04806H BolC1t01332H BolC3t19633H BolC6t38125H

TRAPP-II complex-specific components (8):
BolC7t46781H, BolC8t51754H, BolC2t07800H, BolC1t04586H, BolC4t21648H, BolC3t17216H, BolC9t59402H, BolC9t57346H

TRAPP-III-complex-specific components (4):
BolC3t13384H, BolC3t20094H, BolC3t21644H, BolC9t58910H

GARP/EARP complexes (8):
BolC1t01321H, BolC3t15517H, BolC3t21285H, BolC4t27237H, BolC5t32086H, BolC6t39595H, BolC7t45545H, BolC9t53093H

HOPS/CORVET complexes (12):
BolC7t46602H, BolC3t14864H, BolC5t29815H, BolC7t41423H, BolC3t20257H, BolC9t57681H, BolC3t20256H, BolC9t53041H, BolC8t49173H, BolC8t50614H, BolC5t29388H, BolC5t30892H

MapMan bin: Vesicle trafficking > post-Golgi trafficking > vesicle tethering
Identifier: 22.3.4
Parent bin: Vesicle trafficking > post-Golgi trafficking
Child terms with annotated genes: Vesicle trafficking > post-Golgi trafficking > vesicle tethering > RAB-GTPase activities (91); Vesicle trafficking > post-Golgi trafficking > vesicle tethering > Golgin-mediated tethering (12); Vesicle trafficking > post-Golgi trafficking > vesicle tethering > RAB-GTPase activation (33); Vesicle trafficking > post-Golgi trafficking > vesicle tethering > RAB-GTPase guanyl-nucleotide exchange (2); Vesicle trafficking > post-Golgi trafficking > vesicle tethering > RAB-GTPase membrane association (43); Vesicle trafficking > post-Golgi trafficking > vesicle tethering > RAB5-RAB7-dependent pathway (16); Vesicle trafficking > post-Golgi trafficking > vesicle tethering > TRAPP-II complex-specific components (8); Vesicle trafficking > post-Golgi trafficking > vesicle tethering > TRAPP-III-complex-specific components (4); Vesicle trafficking > post-Golgi trafficking > vesicle tethering > GARP/EARP complexes (8); Vesicle trafficking > post-Golgi trafficking > vesicle tethering > HOPS/CORVET tethering complexes (12)
